Organism: Manihot esculenta
Source: CassavaCyc table of unknown date (computationally predicted pathway/genome database)

Steps:
1. ethanol + NAD+ <=> acetaldehyde + NADH + H+ (EC 1.1.1.1)
   enzyme: alcohol dehydrogenase, encoded by Manes.18G087400, Manes.18G087000, Manes.18G086900, Manes.18G086800, Manes.18G064700, Manes.18G007300, Manes.13G038500, Manes.12G039100, Manes.09G129300, Manes.08G063900, Manes.02G226100, Manes.02G226000, Manes.02G090400, Manes.02G001500, Manes.01G083600

Genes (15): Manes.18G087400, Manes.18G087000, Manes.18G086900, Manes.18G086800, Manes.18G064700, Manes.18G007300, Manes.13G038500, Manes.12G039100, Manes.09G129300, Manes.08G063900, Manes.02G226100, Manes.02G226000, Manes.02G090400, Manes.02G001500, Manes.01G083600

The pathway described above is: acetaldehyde biosynthesis I

Identifier: PWY-6333
Synonyms: anoxic acetaldehyde biosynthesis; flooding related acetaldehyde biosynthesis
Pathway class: Acetaldehyde Biosynthesis
Linked pathways: pyruvate -> glycolysis I (from glucose 6-phosphate)
Evidence in the reference record: experimental
References: PMID 12857811

Summary (from the reference record of this pathway):
Acetaldehyde is one of the products that are released by plants into the atmosphere. This compound is reactive and of immense interest to atmospheric chemists, who are not able to account for large amounts of biogenic acetaldehyde [PMID 19538397]. This pathway describes the biosynthesis of acetaldehyde under flooding conditions. Under these conditions acetaldehyde is primarily emmited from the roots. One source of acetaldehyde is ethanol, which is produced under anoxic conditions. The ethanol is reduced to acetaldehyde by alcohol dehydrogenase enzymes. Another source for acetaldehyde is pyruvate. The roots use glycosis as the main source of ATP under flooding, resulting in pyruvate formation. The pyruvate is decarboxylated by the pyruvate decarboxylase (PDC) to form acetaldehyde. Pyruvic decarboxylase (PDC) is essential for the survival of plants under anaerobic conditions [PMID 8806407]. Sequence comparison of cis-regulating signals of acetaldehyde dehydrogenase (adh) from different species such as Nicotiana tabacum, Pisum sativum and Zea mays showed that a short stretch of the promoter region may be involved in the anaerobic regulation of plant adh genes [PMID 3309331].
